MapMan bin: Cellular respiration > oxidative phosphorylation > ATP synthase complex > membrane MF0 subcomplex
Species: Lolium perenne
Database: MapMan bin assignment (PLAZA 5.0)
Identifier: 2.4.6.1
Parent bin: Cellular respiration > oxidative phosphorylation > ATP synthase complex
Child terms with annotated genes: Cellular respiration > oxidative phosphorylation > ATP synthase complex > membrane MF0 subcomplex > subunit b (1); Cellular respiration > oxidative phosphorylation > ATP synthase complex > membrane MF0 subcomplex > subunit c (1); Cellular respiration > oxidative phosphorylation > ATP synthase complex > membrane MF0 subcomplex > subunit d (2); Cellular respiration > oxidative phosphorylation > ATP synthase complex > membrane MF0 subcomplex > subunit g (2)

Cellular respiration > oxidative phosphorylation > ATP synthase complex > membrane MF0 subcomplex > subunit b (1):
- V3.Lp_chr7_0.1G6462

Cellular respiration > oxidative phosphorylation > ATP synthase complex > membrane MF0 subcomplex > subunit c (1):
V3.Lp_chr7_0.1G1912

Cellular respiration > oxidative phosphorylation > ATP synthase complex > membrane MF0 subcomplex > subunit d (2):
- V3.Lp_chr2_0G9198
- V3.Lp_chr7_0.1G5060

Cellular respiration > oxidative phosphorylation > ATP synthase complex > membrane MF0 subcomplex > subunit g (2):
V3.Lp_chr2_0G3360, V3.Lp_chr3_0G15844
